Alpha-ribazole biosynthesis in Vibrio fortis

Class: Nucleoside biosynthesis. Proteins placed by automatic annotation (unreviewed entries).

Sub-pathway: alpha-ribazole from 5,6-dimethylbenzimidazole
Step 1 of 2: nicotinate-nucleotide--dimethylbenzimidazole phosphoribosyltransferase (EC 2.4.2.21). Genes: cobT (VFDL14_04000, A0A066UVE9)
  5,6-dimethylbenzimidazole + nicotinate beta-D-ribonucleotide = alpha-ribazole 5'-phosphate + nicotinate + H(+) [RHEA:11196]
